Organism: Thermodesulfomicrobium WS, genome GCF_027925145.1 (Thermodesulfobacteriota); 4 of 8 orthologous groups of one pathway present.

- dxs, Deoxyxylulose-5-phosphate synthase (COG1154; EC 2.2.1.7): QMF81_RS04925 (WP_281752591.1, 632 aa)
- pdxK, Pyridoxal/pyridoxine/pyridoxamine kinase (COG2240; EC 2.7.1.35): QMF81_RS06815 (WP_281749997.1, 294 aa)
- SNZ1, Pyridoxal 5'-phosphate synthase subunit PdxS (COG0214; EC 4.3.3.6): QMF81_RS08725 (WP_281750418.1, 292 aa)
- SNZ2, Pyridoxal 5'-phosphate synthase subunit PdxT (glutamine amidotransferase) (COG0311; EC 4.3.3.6): QMF81_RS08720 (WP_281750417.1, 184 aa)
Not found in this genome: PdxB (COG1052), pdxA (COG1995), pdxJ (COG0854), pdxH (COG0259)

Pathway or system: Pyridoxal phosphate biosynthesis.
